Protein lipoylation via endogenous pathway in Actinomadura hallensis

Class: Protein modification. Proteins placed by automatic annotation (unreviewed entries).

Sub-pathway: protein N(6)-(lipoyl)lysine from octanoyl-[acyl-carrier-protein]
Step 1 of 2: lipoyl(octanoyl) transferase (EC 2.3.1.181). Genes: lipB (FHX41_3911, A0A543IHZ2)
  octanoyl-[ACP] + L-lysyl-[protein] = N(6)-octanoyl-L-lysyl-[protein] + holo-[ACP] + H(+) [RHEA:17665]
Step 2 of 2: lipoyl synthase (EC 2.8.1.8). Genes: lipA (FHX41_3913, A0A543IHZ5)
  [[Fe-S] cluster scaffold protein carrying a second [4Fe-4S](2+) cluster] + N(6)-octanoyl-L-lysyl-[protein] + 2 oxidized [2Fe-2S]-[ferredoxin] + 2 S-adenosyl-L-methionine + 4 H(+) = [[Fe-S] cluster scaffold protein] + N(6)-[(R)-dihydrolipoyl]-L-lysyl-[protein] + 4 Fe(3+) + 2 hydrogen sulfide + 2 5'-deoxyadenosine + 2 L-methionine + 2 reduced [2Fe-2S]-[ferredoxin] [RHEA:16585]
